Lipoprotein biosynthesis (N-acyl transfer) in Actibacterium mucosum KCTC 23349

Class: Protein modification. Proteins placed by automatic annotation (unreviewed entries).

Member: apolipoprotein N-acyltransferase (EC 2.3.1.269). Genes: lnt (ACMU_09240, A0A037ZK00)
  N-terminal S-1,2-diacyl-sn-glyceryl-L-cysteinyl-[lipoprotein] + a glycerophospholipid = N-acyl-S-1,2-diacyl-sn-glyceryl-L-cysteinyl-[lipoprotein] + a 2-acyl-sn-glycero-3-phospholipid + H(+) [RHEA:48228]
